Organism: Candidatus Dependentiae bacterium Noda2021, genome GCA_020886235.1 (Other_Bacteria); 1 of 18 orthologous groups of one pathway present.

- GpsA, Glycerol-3-phosphate dehydrogenase (COG0240; EC 1.1.1.94): Noda2021_09020 (BDC34944.1, 322 aa)
Not found in this genome: GlpA (COG0578), DAK1 (COG2376), GldA (COG0371), PksG (COG3425), HMG1 (COG1257), ERG12 (COG1577), ERG8 (COG3890), MVD1 (COG3407), Idi (COG1443), LldD (COG1304), Dxr (COG0743), IspA (COG0142), IspD (COG1211), IspE (COG1947), IspF (COG0245), IspG (COG0821), IspH (COG0761)

Pathway or system: Isoprenoid biosynthesis.
